Organism: Corallococcus coralloides DSM 2259, genome GCF_000255295.1 (Myxococcota); 2 of 3 orthologous groups of one pathway present.

- SrkA, Homoserine kinase (COG2334; EC 2.7.1.39): COCOR_RS17455 (WP_014396303.1, 337 aa), COCOR_RS27775 (WP_014398355.1, 322 aa)
  L-homoserine + ATP = O-phospho-L-homoserine + ADP + H(+)
- ThrC, Threonine synthase (COG0498; EC 4.2.3.1): COCOR_RS11605 (WP_014395157.1, 390 aa), COCOR_RS23410 (WP_014397493.1, 443 aa)
  O-phospho-L-homoserine + H2O = L-threonine + phosphate
Not found in this genome: ThrB (COG0083)

Pathway or system: Threonine biosynthesis.
